Organism: Streptomyces radiopugnans. Proteins placed by automatic annotation (unreviewed entries).

Sub-pathway: UMP from uracil
Step 1 of 1: uracil phosphoribosyltransferase (EC 2.4.2.9). Genes: upp (SAMN05216481_103296, A0A1H9CKS9)
  UMP + diphosphate = 5-phospho-alpha-D-ribose 1-diphosphate + uracil [RHEA:13017]

Pathway: UMP biosynthesis via salvage pathway (pyrimidine metabolism) in Streptomyces radiopugnans.
